One subsystem of AGORA2 Lactobacillus plantarum ZJ316, a genome-scale metabolic model of Lactobacillus plantarum ZJ316, version 2.01: 19 reactions and 30 genes.
Reactions are grouped by the subsystem they have in other AGORA2 strains.

1. Maltodextrin glucosidase (dextrin), EC 3.2.1.20
   Dextrin + 5 H2O → 6 D-glucose  (cytoplasm)
   Genes: WP_020923901.1 or ZJ316_RS01890 or ZJ316_RS01905 or ZJ316_RS01810 or ZJ316_RS15310

2. Maltose phosphorylase, EC 2.4.1.8
   Maltose + phosphate ⇌ beta D-Glucose 1-phosphate + D-glucose  (cytoplasm)
   Genes: (ZJ316_RS00710 or ZJ316_RS08290 or ZJ316_RS01845) and (WP_015379661.1 or WP_015379559.1 or ZJ316_RS00710 or ZJ316_RS08290 or ZJ316_RS01845 or WP_015380327.1)

3. alpha,alpha-Trehalose:orthophosphate beta-D-glucosyltransferase, EC 2.4.1.64
   phosphate + Trehalose ⇌ beta D-Glucose 1-phosphate + D-glucose  (cytoplasm)
   Genes: (ZJ316_RS01845 or ZJ316_RS00710 or ZJ316_RS08290) and (WP_015380327.1 or ZJ316_RS01845 or WP_015379661.1 or WP_015379559.1 or ZJ316_RS00710 or ZJ316_RS08290)

4. Sucrose:sucrose 1F-beta-D-fructosyltransferase
   2 Sucrose ⇌ 1F-beta-D-Fructosylsucrose + D-glucose  (cytoplasm)
   Genes: WP_015380758.1 or ZJ316_RS12770 or C7M33_RS08800 or ZJ316_RS03410

5. beta-fructofuranosidase, EC 3.2.1.26
   H2O + Sucrose 6-phosphate → D-Fructose + D-Glucose 6-phosphate  (cytoplasm)

6. trehalose 6-phosphate:phosphate b-D-glucosyltransferase, EC 2.4.1.216
   phosphate + alpha,alpha-Trehalose 6-phosphate ⇌ D-Glucose 1-phosphate + D-Glucose 6-phosphate  (cytoplasm)
   Genes: ZJ316_RS01215

7. 3 phospho D glyceroyl phosphate alpha D glucose 1 phosphate 6 phosphotransferase
   3-Phospho-D-glyceroyl phosphate + D-Glucose 1-phosphate ⇌ 3-Phospho-D-glycerate + Alpha-D-Glucose 1,6-bisphosphate  (cytoplasm)
   Genes: ZJ316_RS08975

8. glycogen synthase (ADPGlc), EC 2.4.1.21
   ADP alpha-D-glucoside(2-) → ADP + Glycogen + H+  (cytoplasm)
   Genes: ZJ316_RS01190

9. glycogen phosphorylase
   Glycogen + phosphate → D-Glucose 1-phosphate  (cytoplasm)
   Genes: WP_003643612.1 or ZJ316_RS01195

10. Isomaltose 6-alpha-D-glucanohydrolase, EC 3.2.1.10
   H2O + Isomaltose, Brachiose → 2 D-glucose  (cytoplasm)
   Genes: WP_020923901.1 or ZJ316_RS01890 or ZJ316_RS01905 or ZJ316_RS01810 or ZJ316_RS15310

11. maltose-6-phosphate hydrolase, EC 3.2.1.122
   H2O + Maltose 6-phosphate → D-Glucose 6-phosphate + D-glucose  (cytoplasm)

12. Maltodextrin glucosidase (maltoheptaose), EC 3.2.1.1
   H2O + maltoheptaose → D-glucose + Maltohexaose  (cytoplasm)
   Genes: ZJ316_RS15310 or ZJ316_RS01810 or WP_020923901.1 or ZJ316_RS01905 or ZJ316_RS01890

13. Maltodextrin glucosidase (maltohexaose), EC 3.2.1.1
   H2O + Maltohexaose → D-glucose + maltopentaose  (cytoplasm)
   Genes: ZJ316_RS01890 or WP_020923901.1 or ZJ316_RS01905 or ZJ316_RS01810 or ZJ316_RS15310

14. Maltodextrin glucosidase (maltopentaose), EC 3.2.1.1
   H2O + maltopentaose → D-glucose + Maltotetraose  (cytoplasm)
   Genes: ZJ316_RS15310 or ZJ316_RS01810 or ZJ316_RS01905 or WP_020923901.1 or ZJ316_RS01890

15. Maltodextrin glucosidase (maltotetraose), EC 3.2.1.1
   H2O + Maltotetraose → D-glucose + maltotriose  (cytoplasm)
   Genes: ZJ316_RS01890 or WP_020923901.1 or ZJ316_RS01905 or ZJ316_RS01810 or ZJ316_RS15310

16. Maltodextrin Glucosidase (Maltotriose), EC 3.2.1.20
   H2O + maltotriose → D-glucose + Maltose  (cytoplasm)
   Genes: ZJ316_RS15310 or ZJ316_RS01810 or ZJ316_RS01890 or WP_020923901.1 or ZJ316_RS01905

17. Alpha-Glucosidase, EC 3.2.1.20
   H2O + Maltose → 2 D-glucose  (cytoplasm)
   Genes: WP_020923901.1 or ZJ316_RS01905 or ZJ316_RS01890 or ZJ316_RS01810 or ZJ316_RS15310 or WP_003645670.1 or ZJ316_RS00725 or WP_003646347.1 or WP_015379603.1 or ZJ316_RS14690 or WP_043992933.1

18. maltose O-acetyltransferase, EC 2.3.1.79
   Acetyl-CoA + Maltose ⇌ Acetyl-maltose + CoA  (cytoplasm)
   Genes: WP_003644841.1 or ZJ316_RS12725 or WP_015380673.1

19. trehalose-6-phosphate hydrolase, EC 3.2.1.93
   H2O + alpha,alpha-Trehalose 6-phosphate → D-Glucose 6-phosphate + D-glucose  (cytoplasm)
   Genes: ZJ316_RS02205

Subsystem: Starch and sucrose metabolism